A KEGG organism pathway
Organism: Apis florea (little honeybee) (Eukaryotes > Animals > Insects > Hymenoptera)
The steps and any description are KEGG's general ones. This genome's genes are matched to them by orthology.

Interactions and regulation (reference wiring, genes placed by orthology):
- Key: -> activation, -| inhibition, => induced expression, =| repressed expression, --- binding, -+- dissociation, ..> indirect effect, -/- lost interaction, ... state change.
- 100865911 [CSNK1E] phosphorylates per
- per -> the complex of 100865911 [CSNK1E] + per
- the complex of 100865911 [CSNK1E] + per ... the complex of 100865911 [CSNK1E] + per
- the complex of 100865911 [CSNK1E] + per ... the complex of 100865911 [CSNK1E] + per
- the complex of 100865911 [CSNK1E] + per -| the complex of cyc + Clk
- the complex of cyc + Clk => per; cwo; LOC100865077; 100870405 [HLF]
- 100870405 [HLF] => Clk; cyc
- LOC100865077 =| Clk; cyc
- the complex of LOC100870190 + 100865682 [ATXN2] + tyf -> per (indirect effect)

Genes:
- Clk (100869092): circadian locomoter output cycles protein kaput [K02223; EC 2.3.1.48]
- cyc (100864223): aryl hydrocarbon receptor nuclear translocator-like protein 1 [K02296]
- per (100867863): period circadian protein 2 [K02633]
- 100869088: glycogen synthase kinase-3 beta isoform X5 [K03083; EC 2.7.11.26]
- 100865911: casein kinase I isoform X2 [K08960; EC 2.7.11.1]
- 100870405: hepatic leukemia factor [K09057]
- LOC100865077 (100865077): vrille [K12114]
- 100865682: ataxin-2-like protein isoform X2 [K23625]
- LOC100870190 (100870190): protein LSM12 [K23643]
- tyf (100863320): twenty-four [K23644]
- cwo (100868475): transcription factor CWO [K27237]

This pathway is Circadian rhythm - fly - Apis florea (little honeybee).
KEGG pathway aflr04711
Class: Organismal Systems > Environmental adaptation
